Organism: Methylococcus capsulatus Bath, genome GCF_000008325.1 (Gammaproteobacteria); 11 of 15 orthologous groups of one pathway present.

- AccA, Acetyl-CoA carboxylase alpha subunit (COG0825; EC 6.4.1.2): MCA_RS08870 (WP_010961057.1, 321 aa)
  hydrogencarbonate + acetyl-CoA + ATP = malonyl-CoA + ADP + phosphate + H(+)
- AccB, Biotin carboxyl carrier protein (COG0511): MCA_RS05115 (WP_010960345.1, 151 aa), MCA_RS12165 (WP_010961703.1, 598 aa)
- AccC, Biotin carboxylase (COG0439; EC 6.3.4.14): MCA_RS02640 (WP_010959882.1, 380 aa), MCA_RS05120 (WP_010960346.1, 448 aa)
  N(6)-biotinyl-L-lysyl-[protein] + hydrogencarbonate + ATP = N(6)-carboxybiotinyl-L-lysyl-[protein] + ADP + phosphate + H(+)
- AccD, Acetyl-CoA carboxylase beta subunit (COG0777; EC 6.4.1.2): MCA_RS12230 (WP_010961716.1, 324 aa)
  hydrogencarbonate + acetyl-CoA + ATP = malonyl-CoA + ADP + phosphate + H(+)
- FabD, Malonyl CoA-acyl carrier protein transacylase (COG0331; EC 2.3.1.39): MCA_RS09795 (WP_010961247.1, 318 aa)
  holo-[ACP] + malonyl-CoA = malonyl-[ACP] + CoA
- FabH, 3-oxoacyl-[acyl-carrier-protein] synthase III (COG0332; EC 2.3.1.41;EC 2.3.1.180): MCA_RS09800 (WP_010961248.1, 321 aa)
  a fatty acyl-[ACP] + malonyl-[ACP] + H(+) = a 3-oxoacyl-[ACP] + holo-[ACP] + CO2; malonyl-[ACP] + acetyl-CoA + H(+) = 3-oxobutanoyl-[ACP] + CO2 + CoA
- FabG, 3-oxoacyl-[acyl-carrier-protein] reductase (COG1028; EC 1.1.1.100): MCA_RS04555 (WP_010960235.1, 239 aa), MCA_RS06110 (WP_010960521.1, 2888 aa), MCA_RS06275 (WP_010960554.1, 255 aa), MCA_RS09790 (WP_010961246.1, 245 aa), MCA_RS12065 (WP_010961684.1, 231 aa), MCA_RS14635 (WP_010962176.1, 251 aa)
  a (3R)-hydroxyacyl-[ACP] + NADP(+) = a 3-oxoacyl-[ACP] + NADPH + H(+)
- FabA, 3-hydroxymyristoyl/3-hydroxydecanoyl-[acyl carrier protein] dehydratase (COG0764; EC 4.2.1.59): MCA_RS11995 (WP_010961670.1, 146 aa), MCA_RS14085 (WP_010962073.1, 171 aa), MCA_RS16240 (WP_050738170.1, 101 aa)
  a (3R)-hydroxyacyl-[ACP] = a (2E)-enoyl-[ACP] + H2O
- FabI, Enoyl-[acyl-carrier-protein] reductase (COG0623; EC 1.3.1.9): MCA_RS06235 (WP_010960546.1, 260 aa)
  a 2,3-saturated acyl-[ACP] + NAD(+) = a (2E)-enoyl-[ACP] + NADH + H(+)
- FabB, 3-oxoacyl-[acyl-carrier-protein] synthase (COG0304; EC 2.3.1.41): MCA_RS04540 (WP_010960232.1, 396 aa), MCA_RS09780 (WP_017366310.1, 413 aa), MCA_RS14090 (WP_010962074.1, 406 aa)
  a fatty acyl-[ACP] + malonyl-[ACP] + H(+) = a 3-oxoacyl-[ACP] + holo-[ACP] + CO2
- AcpP, Acyl carrier protein (COG0236): MCA_RS04490 (WP_017364334.1, 92 aa), MCA_RS04930 (WP_010960308.1, 811 aa), MCA_RS09785 (WP_010961245.1, 76 aa)
Not found in this genome: PaaJ (COG0183), FadB (COG1250), CaiD (COG1024), CaiA (COG1960)

Pathway or system: Fatty acids biosynthesis.
